UDP-alpha-D-xylose biosynthesis in Natrinema salaciae

Class: Nucleotide-sugar biosynthesis. Proteins placed by automatic annotation (unreviewed entries).

Other members. Genes: SAMN04489841_3507 (A0A1H9MUY9)
